2815358.3 (emmamglass/ProbioticsAndWomensHealth): Glutathione metabolism
Organism: Leclercia pneumoniae
13 reactions and 19 genes.
The model file names no subsystems; reactions are grouped by the subsystem or pathway that their identifiers have in BiGG, VMH, KEGG or MetaCyc, so a group may be only a fragment of its pathway.
The model names genes by KEGG entries, such as ebg:FAI37_02810. These are probably homologs, not this organism's own genes.

1. S-adenosylmethioninamine:cadaverine 3-aminopropyltransferase (rxn12049_c), EC 2.5.1.16
   Cadaverine + S-Adenosylmethioninamine ⇌ Aminopropylcadaverine + H+ + 5-Methylthioadenosine  (cytosol)
   Genes: ebg:FAI37_02810

2. (5-Glutamyl)-peptide:amino-acid 5-glutamyltransferase (rxn11997_c), EC 2.3.2.2
   R-S-Glutathione + H2O ⇌ R-S-Cysteinylglycine + L-Glutamate  (cytosol)
   Genes: lef:LJPFL01_0844 or lef:LJPFL01_3955

3. Gamma-Glutamylcysteine Synthetase (rxn27893_c), EC 6.3.2.2
   ATP + L-Glutamate + L-Cysteine → gamma-Glutamylcysteine + ADP + Phosphate + H+  (cytosol)
   Genes: eclx:LI66_17500 or ecln:ECNIH4_16965

4. Glutathione Synthase (rxn27892_c), EC 6.3.2.3
   ATP + Glycine + gamma-Glutamylcysteine → ADP + Phosphate + GSH + H+  (cytosol)
   Genes: lee:DVA44_03920

5. gamma-L-Glutamyl-L-cysteinyl-glycine:spermidine ligase (ADP-forming) (rxn01403_c), EC 6.3.1.8, 6.3.1.9
   ATP + GSH + Spermidine → Glutathionylspermidine + ADP + Phosphate + H+  (cytosol)
   Genes: ern:BFV67_18410 or orb:IPMB12_02005

6. gamma-L-Glutamyl-L-cysteinyl-glycine:spermidine amidase (rxn01404_c), EC 3.5.1.-, 3.5.1.78
   H2O + Glutathionylspermidine ⇌ GSH + Spermidine  (cytosol)
   Genes: ern:BFV67_18410 or orb:IPMB12_02005

7. Glutathione:L-Amino-Acid 5-Glutamyltransferase (rxn05952_c), EC 2.3.2.2
   GSH + L-Amino acid ⇌ (5-L-Glutamyl)-L-amino acid + Cys-Gly  (cytosol)
   Genes: lef:LJPFL01_0844 or lef:LJPFL01_3955

8. L-cysteinylglycine dipeptidase (rxn32991_c), EC 3.4.11.1, 3.4.11.2, 3.4.11.23
   Cys-Gly + H2O ⇌ Glycine + L-Cysteine  (cytosol)
   Genes: lew:DAI21_19060 or lew:DAI21_00080 or hmr:Hipma_0440 or ecan:CWI88_02375 or enc:ECL_03872 or nco:AAW31_09975

9. Cytosol Aminopeptidase (rxn31689_c), EC 3.4.11.1, 3.4.11.2, 3.4.11.23
   R-S-Cysteinylglycine + H2O ⇌ R-S-Alanine + Glycine  (cytosol)
   Genes: lew:DAI21_19060 or lew:DAI21_00080 or hmr:Hipma_0440 or ecan:CWI88_02375 or enc:ECL_03872 or nco:AAW31_09975

10. Glutathione Gamma-Glutamylaminopeptidase (rxn33431_c), EC 2.3.2.2, 3.4.19.13
   H2O + GSH ⇌ L-Glutamate + Cys-Gly  (cytosol)
   Genes: lef:LJPFL01_0844 or lef:LJPFL01_3955

11. GLUTATHIONE PEROXIDASE 6 (rxn33349_c), EC 1.11.1.9
   H2O2 + 2 GSH → 2 H2O + Oxidized glutathione  (cytosol)
   Genes: kpn:KPN_01190 or lei:C2U54_14755

12. Glutathione Reductase (Nadph) (rxn32133_c), EC 1.6.4.2, 1.8.1.7
   NADPH + H+ + Oxidized glutathione ⇌ NADP + 2 GSH  (cytosol)
   Genes: echg:FY206_23210

13. Isocitrate Dehydrogenase (Nadp+) (rxn33806_c), EC 1.1.1.42
   NADP + Isocitrate → NADPH + CO2 + 2-Oxoglutarate  (cytosol)
   Genes: ecan:CWI88_13665 or lax:APT61_13780

Genes: lew:DAI21_19060, lew:DAI21_00080, hmr:Hipma_0440, ecan:CWI88_02375, enc:ECL_03872, nco:AAW31_09975, ebg:FAI37_02810, eclx:LI66_17500, ecln:ECNIH4_16965, ern:BFV67_18410, orb:IPMB12_02005, lef:LJPFL01_0844, lef:LJPFL01_3955, lee:DVA44_03920, kpn:KPN_01190, lei:C2U54_14755, ecan:CWI88_13665, lax:APT61_13780, echg:FY206_23210